A KEGG organism pathway
Organism: Bemisia tabaci (sweet potato whitefly) (Eukaryotes > Animals > Insects > other Insecta)
Projected from a reference pathway through KEGG orthologs, so not all of it need apply to this organism.

Reaction sequence 1:
(1) (Glc)3 (GlcNAc)2 (Man)9 (Asn)1 => (Glc)2 (GlcNAc)2 (Man)9 (Asn)1. H2O + G00009 <=> beta-D-Glucose + G00171 (R05979, EC 3.2.1.106). Catalysed by mannosyl-oligosaccharide glucosidase: GCS1 (109030234).
(2) (Glc)2 (GlcNAc)2 (Man)9 (Asn)1 => (Glc)1 (GlcNAc)2 (Man)9 (Asn)1. H2O + G00171 <=> D-Glucose + G00010 (R05980, EC 3.2.1.207). Catalysed by mannosyl-oligosaccharide alpha-1,3-glucosidase: GCS2alpha (109041180).
(3) (Glc)1 (GlcNAc)2 (Man)9 (Asn)1 => (GlcNAc)2 (Man)9 (Asn)1. H2O + G00010 <=> D-Glucose + G00011 (R05981, EC 3.2.1.207). Catalysed by mannosyl-oligosaccharide alpha-1,3-glucosidase: GCS2alpha.
(4) (GlcNAc)2 (Man)9 (Asn)1 => (GlcNAc)2 (Man)8 (Asn)1. H2O + G00011 <=> D-Mannose + G10694 (R06722, EC 3.2.1.209). Catalysed by endoplasmic reticulum Man9GlcNAc2 1,2-alpha-mannosidase: alpha-Man-Ib (109029927).
(5) (GlcNAc)2 (Man)8 (Asn)1 => (GlcNAc)2 (Man)5 (Asn)1. G10694 + 3 H2O <=> G00012 + 3 D-Mannose (R12479, EC 3.2.1.113). Catalysed by mannosyl-oligosaccharide alpha-1,2-mannosidase: 109036238.

Reaction sequence 2 (genes listed for only part of it):
(1) Dolichyl phosphate => N-Acetyl-D-glucosaminyldiphosphodolichol. UDP-N-acetyl-alpha-D-glucosamine + Dolichyl phosphate <=> UMP + N-Acetyl-D-glucosaminyldiphosphodolichol (R05969, EC 2.7.8.15). Catalysed by UDP-N-acetylglucosamine--dolichyl-phosphate N-acetylglucosaminephosphotransferase: Alg7 (109036827).
(2) N-Acetyl-D-glucosaminyldiphosphodolichol => N,N'-Chitobiosyldiphosphodolichol. UDP-N-acetyl-D-glucosamine + N-Acetyl-D-glucosaminyldiphosphodolichol <=> UDP + N,N'-Chitobiosyldiphosphodolichol (R05970, EC 2.4.1.141). Catalysed by beta-1,4-N-acetylglucosaminyltransferase: Alg13 (109040828); beta-1,4-N-acetylglucosaminyltransferase: Alg14 (109043900).
(3) N,N'-Chitobiosyldiphosphodolichol => (GlcNAc)2 (Man)1 (PP-Dol)1. GDP-D-mannose + N,N'-Chitobiosyldiphosphodolichol <=> GDP + G00003 (R05972, EC 2.4.1.142). Catalysed by beta-1,4-mannosyltransferase: Alg1 (109041451).
(4) (GlcNAc)2 (Man)1 (PP-Dol)1 => (GlcNAc)2 (Man)2 (PP-Dol)1. GDP-D-mannose + G00003 <=> GDP + G00004 (R05973, EC 2.4.1.132). Catalysed by alpha-1,3/alpha-1,6-mannosyltransferase: Alg2 (109044497).
(5) (GlcNAc)2 (Man)2 (PP-Dol)1 => (GlcNAc)2 (Man)3 (PP-Dol)1. GDP-D-mannose + G00004 <=> GDP + G00005 (R06238, EC 2.4.1.257). Catalysed by alpha-1,3/alpha-1,6-mannosyltransferase: Alg2.
(6) (GlcNAc)2 (Man)3 (PP-Dol)1 => (GlcNAc)2 (Man)4 (PP-Dol)1. G00005 + GDP-D-mannose <=> G10526 + GDP (R06127, EC 2.4.1.131). Catalysed by alpha-1,2-mannosyltransferase: Alg11 (109044270).
(7) (GlcNAc)2 (Man)4 (PP-Dol)1 => (GlcNAc)2 (Man)5 (PP-Dol)1. G10526 + GDP-D-mannose <=> G00006 + GDP (R06128, EC 2.4.1.131). Catalysed by alpha-1,2-mannosyltransferase: Alg11.
(8) (GlcNAc)2 (Man)5 (PP-Dol)1 => (GlcNAc)2 (Man)6 (PP-Dol)1. Dolichyl phosphate D-mannose + G00006 <=> Dolichyl phosphate + G10595 (R06258, EC 2.4.1.258). Catalysed by alpha-1,3-mannosyltransferase: Alg3 (109033224).
(9) (GlcNAc)2 (Man)6 (PP-Dol)1 => (GlcNAc)2 (Man)7 (PP-Dol)1. Dolichyl phosphate D-mannose + G10595 <=> Dolichyl phosphate + G10596 (R06259, EC 2.4.1.259). Catalysed by alpha-1,2-mannosyltransferase: Alg9 (109039452).
(10) (GlcNAc)2 (Man)7 (PP-Dol)1 => (GlcNAc)2 (Man)8 (PP-Dol)1. Dolichyl phosphate D-mannose + G10596 <=> Dolichyl phosphate + G10597 (R06260, EC 2.4.1.260). Catalysed by alpha-1,6-mannosyltransferase: Alg12 (109030158).
(11) (GlcNAc)2 (Man)8 (PP-Dol)1 => (GlcNAc)2 (Man)9 (PP-Dol)1. Dolichyl phosphate D-mannose + G10597 <=> Dolichyl phosphate + G00007 (R06261, EC 2.4.1.261). Catalysed by alpha-1,2-mannosyltransferase: Alg9.
(12) From the substrate of step 1: Dolichyl phosphate => Dolichyl beta-D-glucosyl phosphate. UDP-glucose + Dolichyl phosphate <=> UDP + Dolichyl beta-D-glucosyl phosphate (R01005, EC 2.4.1.117). Catalysed by dolichyl-phosphate beta-glucosyltransferase: wol (109041377).
(13) Dolichyl beta-D-glucosyl phosphate + (GlcNAc)2 (Man)9 (PP-Dol)1 => (Glc)1 (GlcNAc)2 (Man)9 (PP-Dol)1. Dolichyl D-glucosyl phosphate + G00007 <=> Dolichyl phosphate + G10598 (R06262, EC 2.4.1.267). Catalysed by alpha-1,3-glucosyltransferase: 109039077.
(14) (Glc)1 (GlcNAc)2 (Man)9 (PP-Dol)1 => (Glc)2 (GlcNAc)2 (Man)9 (PP-Dol)1. Dolichyl D-glucosyl phosphate + G10598 <=> Dolichyl phosphate + G10599 (R06263, EC 2.4.1.265). Catalysed by alpha-1,3-glucosyltransferase: xit (109032105).
(15) (Glc)2 (GlcNAc)2 (Man)9 (PP-Dol)1 => (Glc)3 (GlcNAc)2 (Man)9 (PP-Dol)1. Reaction R06264. No gene is listed for this step.

Reaction sequence 3 (genes listed for only part of it):
(1) (GlcNAc)3 (Man)5 (Asn)1 => (GlcNAc)3 (Man)3 (Asn)1. G00013 + 2 H2O <=> G00014 + 2 alpha-D-Mannose (R05984, EC 3.2.1.114). Catalysed by alpha-mannosidase II: alpha-Man-IIa (109044339).
(2) (GlcNAc)3 (Man)3 (Asn)1 => (GlcNAc)4 (Man)3 (Asn)1. UDP-N-acetyl-D-glucosamine + G00014 <=> UDP + G00015 (R05985, EC 2.4.1.143). Catalysed by alpha-1,6-mannosyl-glycoprotein beta-1,2-N-acetylglucosaminyltransferase: 109034266, 109035413.
(3) (GlcNAc)4 (Man)3 (Asn)1 => (GlcNAc)5 (Man)3 (Asn)1. UDP-N-acetyl-D-glucosamine + G00015 <=> UDP + G00019 (R05986, EC 2.4.1.144). Catalysed by beta-1,4-mannosyl-glycoprotein beta-1,4-N-acetylglucosaminyltransferase: 109043299.
(4) From the product of step 2: (GlcNAc)4 (Man)3 (Asn)1 => (GlcNAc)5 (Man)3 (Asn)1. UDP-N-acetyl-D-glucosamine + G00015 <=> UDP + G00020 (R05987, EC 2.4.1.145). Catalysed by alpha-1,3-mannosylglycoprotein beta-1,4-N-acetylglucosaminyltransferase A/B: Mgat4a (109037685), 109037744.
(5) (GlcNAc)5 (Man)3 (Asn)1 => (GlcNAc)6 (Man)3 (Asn)1. Reaction R05991. No gene is listed for this step.
(6) (GlcNAc)6 (Man)3 (Asn)1 => (GlcNAc)7 (Man)3 (Asn)1. Reaction R05992. No gene is listed for this step.
(7) From the product of step 2: (GlcNAc)4 (Man)3 (Asn)1 => Core fucose. GDP-L-fucose + G00015 <=> GDP + Core fucose (R05988, EC 2.4.1.68). Catalysed by glycoprotein 6-alpha-L-fucosyltransferase: FucT6 (109032354), 109035861.
(8) Core fucose => (Gal)2 (GlcNAc)4 (LFuc)1 (Man)3 (Asn)1. Reaction R05989. No gene is listed for this step.
(9) (Gal)2 (GlcNAc)4 (LFuc)1 (Man)3 (Asn)1 => DS 3. Reaction R05990. No gene is listed for this step.

Further reactions:
  (Glc)3 (GlcNAc)2 (Man)9 (PP-Dol)1 + Protein asparagine => Dolichyl diphosphate + (Glc)3 (GlcNAc)2 (Man)9 (Asn)1. Protein asparagine + G00008 <=> Dolichyl diphosphate + G00009 (R05976, EC 2.4.99.18). Catalysed by dolichyl-diphosphooligosaccharide---protein glycosyltransferase subunit 4: 109031368; dolichyl-diphosphooligosaccharide---protein glycosyltransferase: Stt3A (109032682), Stt3B (109042314); dolichyl-diphosphooligosaccharide---protein glycosyltransferase subunit 1 (ribophorin I): 109036096; dolichyl-diphosphooligosaccharide---protein glycosyltransferase subunit 2 (ribophorin II): OstDelta (109038986); dolichyl-diphosphooligosaccharide---protein glycosyltransferase subunit DAD1/OST2: Dad1 (109043213); dolichyl-diphosphooligosaccharide---protein glycosyltransferase subunit DDOST/WBP1: 109034478, 109036627; dolichyl-diphosphooligosaccharide---protein glycosyltransferase subunit MAGT1/TUSC3: Ostgamma (109030877), 109034733; oligosaccharyltransferase complex subunit OSTC: 109040964; transmembrane protein 258: kud (109041890); dolichyl-diphosphooligosaccharide--protein glycosyltransferase subunit KCP2: 109042456.
  Dolichol => Dolichyl phosphate. CTP + Dolichol <=> CDP + Dolichyl phosphate (R01018, EC 2.7.1.108). Catalysed by dolichol kinase: Dolk (109043212).
  GDP-mannose + Dolichyl phosphate => Dolichyl phosphate D-mannose. GDP-mannose + Dolichyl phosphate <=> GDP + Dolichyl phosphate D-mannose (R01009, EC 2.4.1.83). Catalysed by dolichol-phosphate mannosyltransferase: Dpm1 (109034115); dolichol-phosphate mannosyltransferase subunit 3: Dpm3 (109041834).
  (GlcNAc)2 (Man)5 (Asn)1 => (GlcNAc)3 (Man)5 (Asn)1. UDP-N-acetyl-D-glucosamine + G00012 <=> UDP + G00013 (R05983, EC 2.4.1.101). Catalysed by alpha-1,3-mannosyl-glycoprotein beta-1,2-N-acetylglucosaminyltransferase: Mgat1 (109039465).
  Dolichyl diphosphate => Dolichyl phosphate. Dolichyl diphosphate + H2O <=> Dolichyl phosphate + Orthophosphate (R01004, EC 3.6.1.43). Catalysed by dolichyldiphosphatase: 109044492.
  Polyprenol => Dolichol. Dolichol + NADP+ <=> Polyprenol + NADPH + H+ (R12299, EC 1.3.1.94). Catalysed by 3-oxo-5-alpha-steroid 4-dehydrogenase 3 / polyprenol reductase: 109042995.
  ditrans,polycis-Polyprenal => Dolichal. Dolichal + NADP+ <=> ditrans,polycis-Polyprenal + NADPH + H+ (R13444, EC 1.3.1.94). Catalysed by 3-oxo-5-alpha-steroid 4-dehydrogenase 3 / polyprenol reductase: 109042995.

Interactions and regulation (reference wiring, genes placed by orthology):
  Key: -> activation, -| inhibition, => induced expression, =| repressed expression, --- binding, -+- dissociation, ..> indirect effect, -/- lost interaction, ... state change.
  alpha-Man-Ib is linked to 109036238 [MAN1A_C] (relation type not given)
  109036238 [MAN1A_C] is linked to Mgat1 (relation type not given)

The pathway described above: N-Glycan biosynthesis - Bemisia tabaci (sweet potato whitefly)
KEGG pathway btab00510
Class: Metabolism > Glycan biosynthesis and metabolism

N-glycans or asparagine-linked glycans are major constituents of glycoproteins in eukaryotes. N-glycans are covalently attached to asparagine with the consensus sequence of Asn-X-Ser/Thr by an N-glycosidic bond, GlcNAc b1- Asn. Biosynthesis of N-glycans begins on the cytoplasmic face of the ER membrane with the transferase reaction of UDP-GlcNAc and the lipid-like precursor P-Dol (dolichol phosphate) to generate GlcNAc a1- PP-Dol. After sequential addition of monosaccharides by ALG glycosyltransferases, the N-glycan precursor is attached by the OST (oligosaccharyltransferase) complex to the polypeptide chain that is being synthesized and translocated through the ER membrane. The protein-bound N-glycan precursor is subsequently trimmed, extended, and modified in the ER and Golgi by a complex series of reactions catalyzed by membrane-bound glycosidases and glycosyltransferases. N-glycans thus synthesized are classified into three types: high-mannose type, complex type, and hybrid type. Defects in N-glycan biosynthesis lead to a variety of human diseases known as congenital disorders of glycosylation.

Modules complete in this genome:
  N-glycosylation by oligosaccharyltransferase (M00072)
  N-glycan precursor trimming (M00073)
